Pathway: Galactose metabolism - Hydrogenimonas sp. MAG
KEGG pathway hyo00052
Organism: Hydrogenimonas sp. MAG (Prokaryotes > Bacteria > Campylobacterota > Hydrogenimonas)
Derived from the reference map by orthology, which does not show that the pathway is active here.
Class: Metabolism > Carbohydrate metabolism

## Galactose degradation, Leloir pathway, galactose => alpha-D-glucose-1P (module M00632, partly present)
Step 1: D-Galactose => alpha-D-Galactose. Reaction R10619. No gene is listed for this step.
Step 2: alpha-D-Galactose => alpha-D-Galactose 1-phosphate. Reaction R01092. No gene is listed for this step.
Step 3: alpha-D-Galactose 1-phosphate + UDP-glucose <=> UDP-alpha-D-galactose + D-Glucose 1-phosphate. UDP-glucose + alpha-D-Galactose 1-phosphate <=> D-Glucose 1-phosphate + UDP-alpha-D-galactose (R00955, EC 2.7.7.12). Catalysed by UDPglucose--hexose-1-phosphate uridylyltransferase: NNO_1210.
Step 4: UDP-alpha-D-galactose <=> UDP-glucose. UDP-glucose <=> UDP-alpha-D-galactose (R00291, EC 5.1.3.2). Catalysed by UDP-glucose 4-epimerase: NNO_0342, NNO_0474.

## Further reactions
  D-Tagatose 6-phosphate <=> D-Tagatose 1,6-bisphosphate. D-Tagatose 6-phosphate + ATP <=> D-Tagatose 1,6-bisphosphate + ADP (R03236, EC 2.7.1.11). Catalysed by 6-phosphofructokinase 1: NNO_1215.
  D-Tagatose 6-phosphate <=> D-Tagatose 1,6-bisphosphate. CTP + D-Tagatose 6-phosphate <=> CDP + D-Tagatose 1,6-bisphosphate (R03237, EC 2.7.1.11). Catalysed by 6-phosphofructokinase 1: NNO_1215.
  D-Tagatose 6-phosphate <=> D-Tagatose 1,6-bisphosphate. UTP + D-Tagatose 6-phosphate <=> UDP + D-Tagatose 1,6-bisphosphate (R03238, EC 2.7.1.11). Catalysed by 6-phosphofructokinase 1: NNO_1215.
  D-Tagatose 6-phosphate <=> D-Tagatose 1,6-bisphosphate. ITP + D-Tagatose 6-phosphate <=> IDP + D-Tagatose 1,6-bisphosphate (R03239, EC 2.7.1.11). Catalysed by 6-phosphofructokinase 1: NNO_1215.
  D-Glucose 1-phosphate <=> UDP-glucose. UTP + D-Glucose 1-phosphate <=> Diphosphate + UDP-glucose (R00289, EC 2.7.7.9). Catalysed by UTP--glucose-1-phosphate uridylyltransferase: NNO_0015.
  D-Glucose 1-phosphate <=> alpha-D-Glucose 6-phosphate (R00959, EC 5.4.2.2). Catalysed by phosphoglucomutase: NNO_1219; phosphomannomutase / phosphoglucomutase: NNO_1155.
